Organism: Xenopus tropicalis

Inferred computationally, by protein orthology, from the curated human pathway; names of forms and residue numbers follow that pathway's proteins.

Steps in order:

Reaction 1: ALOX5 oxidises 17(S)-HDHA to 7(S)-Hp-17(S)-HDHA
Inputs: 17(S)-HDHA + O2
Outputs: 7(S)-Hp-17(S)-HDHA
Location: cytosol
Enzyme or catalyst: ALOX5(1-674), oxidoreductase activity, acting on single donors with incorporation of molecular oxygen (EC 1.13)
Where:
  7(S)-Hp-17(S)-HDHA = 7(S)-hydroperoxy-17(S)-hydroxydocosahexaenoic acid
PMID: 12391014
Next: step 2

Reaction 2: ALOX5 dehydrogenates 7(S)-Hp-17(S)-HDHA to 7S(8)-epoxy-17S-HDHA
Inputs: 7(S)-Hp-17(S)-HDHA + NADP+
Outputs: 7S(8)-epoxy-17(S)-HDHA + NADPH
Location: cytosol
Enzyme or catalyst: ALOX5(1-674), oxidoreductase activity, acting on single donors with incorporation of molecular oxygen (EC 1.13)
Where:
  7S(8)-epoxy-17(S)-HDHA = 7S(8)-epoxy-17(S)-hydroxydocosahexaenoic acid
PMID: 6322165, 12391014
Next: step 3

Reaction 3: LTA4H:Zn2+ hydrolyses 7S(8)-epoxy-17(S)-HDHA to RvD1 or RvD2
Inputs: H2O + 7S(8)-epoxy-17(S)-HDHA
Outputs: RvD1, RvD2
Location: cytosol
Enzyme or catalyst: LTA4H:Zn2+, epoxide hydrolase activity (EC 3.3.2.10)
Where:
  RvD1, RvD2 = any of RvD1, RvD2
  RvD1 = resolvin D1(1-)
  RvD2 = resolvin D2(1-)
  LTA4H:Zn2+ = complex of LTA4H, Zn2+
PMID: 18437155, 17244615, 12391014, 19865173, 2995393
Next: step 4

Reaction 4: NAD(+) + resolvin D1 => 8-oxoresolvin D1 + H(+) + NADH
Inputs: RvD1 + NAD
Outputs: 17(S)-oxo-RvD1, 8-oxo-17(S)-RvD1 + H+ + NADH
Location: cytosol
Enzyme or catalyst: HPGD dimer, 15-hydroxyprostaglandin dehydrogenase (NAD+) activity (EC 1.1.1.141)
Where:
  17(S)-oxo-RvD1, 8-oxo-17(S)-RvD1 = any of 17(S)-oxo-RvD1, 8-oxo-17(S)-RvD1
  17(S)-oxo-RvD1 = 17-oxoresolvin D1(1-)
  8-oxo-17(S)-RvD1 = 8-oxoresolvin D1(1-)
  HPGD dimer = complex of 2 HPGD
PMID: 17244615

Reaction 5: ALOX5 oxidises 17(S)-HDHA to 4(S)-Hp-17(S)-HDHA
Inputs: 17(S)-HDHA + O2
Outputs: 4(S)-Hp-17(S)-HDHA
Location: cytosol
Enzyme or catalyst: ALOX5(1-674), oxidoreductase activity, acting on single donors with incorporation of molecular oxygen (EC 1.13)
Where:
  4(S)-Hp-17(S)-HDHA = 4(S)-hydroperoxy-17(S)-hydroxydocosahexaenoic acid
PMID: 12391014
Next: step 6

Reaction 6: ALOX5 dehydrogenates 4(S)-Hp-17(S)-HDHA to 4S(5)-epoxy-17(S)-HDHA
Inputs: NADP+ + 4(S)-Hp-17(S)-HDHA
Outputs: 4S(5)-epoxy-17(S)-HDHA + NADPH
Location: cytosol
Enzyme or catalyst: ALOX5(1-674), oxidoreductase activity, acting on single donors with incorporation of molecular oxygen (EC 1.13)
Where:
  4S(5)-epoxy-17(S)-HDHA = 4S(5)-epoxy-17(S)-hydroxydocosahexaenoic acid
PMID: 6322165, 12391014
Next: step 7

Reaction 7: LTA4H:Zn2+ hydrolyses 4S(5)-epoxy-17(S)-HDHA to RvD3 or RvD4
Inputs: 4S(5)-epoxy-17(S)-HDHA + H2O
Outputs: RvD3, RvD4
Location: cytosol
Enzyme or catalyst: LTA4H:Zn2+, epoxide hydrolase activity (EC 3.3.2.10)
Where:
  RvD3, RvD4 = any of RvD3, RvD4
  RvD3 = resolvin D3
  RvD4 = resolvin D4
PMID: 18437155, 26743932, 2995393, 23438748, 28980694

Genes (3): alox5, hpgd, lta4h

These steps make up the pathway: Biosynthesis of D-series resolvins
Reactome R-XTR-9018676; GO: long-chain fatty acid biosynthetic process (GO:0042759)

Part of: Biosynthesis of DHA-derived SPMs

PMID: 25359497, 20708099